Pathway: Lysine degradation - Peredibacter starrii
KEGG pathway psti00310
Organism: Peredibacter starrii (Prokaryotes > Bacteria > Bdellovibrionota > Peredibacter)
Derived from the reference map by orthology, which does not show that the pathway is active here.
Class: Metabolism > Amino acid metabolism

Reactions:
* Crotonoyl-CoA => (S)-3-Hydroxybutanoyl-CoA. (S)-3-Hydroxybutanoyl-CoA <=> Crotonoyl-CoA + H2O (R03026, EC 4.2.1.17). Catalysed by enoyl-CoA hydratase: SOO65_06020; 3-hydroxyacyl-CoA dehydrogenase / enoyl-CoA hydratase / 3-hydroxybutyryl-CoA epimerase: SOO65_13185; 3-hydroxyacyl-CoA dehydrogenase / enoyl-CoA hydratase / 3-hydroxybutyryl-CoA epimerase / enoyl-CoA isomerase: fadB (SOO65_10275).
* (S)-3-Hydroxybutanoyl-CoA <=> Acetoacetyl-CoA. (S)-3-Hydroxybutanoyl-CoA + NAD+ <=> Acetoacetyl-CoA + NADH + H+ (R01975, EC 1.1.1.35). Catalysed by 3-hydroxyacyl-CoA dehydrogenase / enoyl-CoA hydratase / 3-hydroxybutyryl-CoA epimerase: SOO65_13185; 3-hydroxyacyl-CoA dehydrogenase / enoyl-CoA hydratase / 3-hydroxybutyryl-CoA epimerase / enoyl-CoA isomerase: fadB.
* Acetoacetyl-CoA => Acetyl-CoA. 2 Acetyl-CoA <=> CoA + Acetoacetyl-CoA (R00238, EC 2.3.1.9). Catalysed by acetyl-CoA C-acetyltransferase: SOO65_10105, SOO65_17460.
* [Dihydrolipoyllysine-residue succinyltransferase] S-glutaryldihydrolipoyllysine => Glutaryl-CoA. Glutaryl-CoA + Enzyme N6-(dihydrolipoyl)lysine <=> CoA + [Dihydrolipoyllysine-residue succinyltransferase] S-glutaryldihydrolipoyllysine (R02571, EC 2.3.1.61). Catalysed by 2-oxoglutarate dehydrogenase E2 component (dihydrolipoamide succinyltransferase): odhB (SOO65_11550), SOO65_15355.
* Enzyme N6-(dihydrolipoyl)lysine => Enzyme N6-(lipoyl)lysine. Enzyme N6-(dihydrolipoyl)lysine + NAD+ <=> Enzyme N6-(lipoyl)lysine + NADH + H+ (R07618, EC 1.8.1.4). Catalysed by dihydrolipoyl dehydrogenase: lpdA (SOO65_11555), lpdA (SOO65_15360).
* L-Lysine <=> (3S)-3,6-Diaminohexanoate (R00461, EC 5.4.3.2). Catalysed by lysine 2,3-aminomutase: SOO65_15375.
* 4-Trimethylammoniobutanal => 4-Trimethylammoniobutanoate. 4-Trimethylammoniobutanal + NAD+ + H2O <=> 4-Trimethylammoniobutanoate + NADH + H+ (R03283, EC 1.2.1.3). Catalysed by aldehyde dehydrogenase (NAD+): SOO65_04665.
